RNA processing > organelle machinery > pre-mRNA splicing > plastidial RNA splicing > group-II intron splicing > splicing factor (PBF2)
Trifolium pratense, MapMan bin assignment (PLAZA 5.0)

Identifier: 16.11.4.1.1.12
Parent bin: RNA processing > organelle machinery > pre-mRNA splicing > plastidial RNA splicing > group-II intron splicing

Genes assigned to this bin (1):
- TPR.G36679
